MapMan bin: Lipid metabolism > fatty acid biosynthesis > fatty acid desaturation
Species: Lonicera japonica
Database: MapMan bin assignment (PLAZA 5.0)
Identifier: 5.1.7
Parent bin: Lipid metabolism > fatty acid biosynthesis
Child terms with annotated genes: Lipid metabolism > fatty acid biosynthesis > fatty acid desaturation > electron supply (8); Lipid metabolism > fatty acid biosynthesis > fatty acid desaturation > delta-9 stearoyl-ACP desaturase (9); Lipid metabolism > fatty acid biosynthesis > fatty acid desaturation > delta-12/delta-15 fatty acid desaturase (FAD2/3/6-8) (8); Lipid metabolism > fatty acid biosynthesis > fatty acid desaturation > trans-delta-3-hexadecenoic acid phosphatidylglycerol desaturase (FAD4) (1); Lipid metabolism > fatty acid biosynthesis > fatty acid desaturation > delta-7/delta-9 fatty acid desaturase (FAD5/ADS) (10)

Lipid metabolism > fatty acid biosynthesis > fatty acid desaturation > electron supply (8):
- Lj2C1131T2
- Lj6A777T41
- Lj1C1025G8
- Lj1C1069G3
- Lj3P901T44
- Lj4A40T47
- Lj1C86G10
- Lj2C908G4

Lipid metabolism > fatty acid biosynthesis > fatty acid desaturation > delta-9 stearoyl-ACP desaturase (9):
Lj6A221T18, Lj6C209G1, Lj6C209T2, Lj6C210G0, Lj6C210T2, Lj6C220T0, Lj7A364T80, Lju470A17T12, Lju470A17T13

Lipid metabolism > fatty acid biosynthesis > fatty acid desaturation > delta-12/delta-15 fatty acid desaturase (FAD2/3/6-8) (8):
Lj1A136T32 Lj2P672T36 Lj7A458T46 Lj2A73T33 Lj1C133T1 Lju124C26T12 Lj9C716G3 Lj8A66T49

Lipid metabolism > fatty acid biosynthesis > fatty acid desaturation > trans-delta-3-hexadecenoic acid phosphatidylglycerol desaturase (FAD4) (1):
Lj1C870G17

Lipid metabolism > fatty acid biosynthesis > fatty acid desaturation > delta-7/delta-9 fatty acid desaturase (FAD5/ADS) (10):
Lj2A777G20, Lj2A779G7, Lj2A782T6, Lj2A784G10, Lj2A902G7, Lj2A903G7, Lj2C780G0, Lj2C790G0, Lj2C911G7, Lj9A500T79
